Pyridoxal 5'-phosphate salvage in Amblyomma cajennense

Class: Cofactor metabolism. Proteins placed by automatic annotation (unreviewed entries).

Sub-pathway: pyridoxal 5'-phosphate from pyridoxal
Step 1 of 1: pyridoxal kinase (EC 2.7.1.35). Genes: A0A023FS32
  pyridoxal + ATP = pyridoxal 5'-phosphate + ADP + H(+) [RHEA:10224]
  pyridoxamine + ATP = pyridoxamine 5'-phosphate + ADP + H(+) [RHEA:25104]
  pyridoxine + ATP = pyridoxine 5'-phosphate + ADP + H(+) [RHEA:25108]
